Glycine and Serine Metabolism in Nesterenkonia jeotgali CD08 7
Subsystem of EMBL GEMs Nesterenkonia jeotgali CD08 7, a genome-scale metabolic model of Nesterenkonia jeotgali CD08 7. It holds 10 reactions and 9 genes.
The model file names no subsystems; reactions are grouped by the subsystem or pathway that their identifiers have in BiGG, VMH, KEGG or MetaCyc, so a group may be only a fragment of its pathway.

1. D-serine dehydrogenase (DSERDHr)
   NADP+ + D-Serine <-> 2-Aminomalonate semialdehyde + H+ + NADPH  (cytosol)
   Genes: WP_058888147.1 or WP_058889041.1

2. L-serine dehydrogenase (LSERDHr), EC 1.1.1.276
   NADP+ + L-Serine <-> 2-Aminomalonate semialdehyde + H+ + NADPH  (cytosol)
   Genes: WP_058888147.1 or WP_058889041.1

3. Glycerate kinase (GLYCK2), EC 2.7.1.31
   ATP + (R)-Glycerate -> D-Glycerate 2-phosphate + ADP + H+  (cytosol)
   Genes: WP_058887870.1

4. Phosphoglycerate dehydrogenase (PGCD), EC 1.1.1.95
   3-Phospho-D-glycerate + NAD+ -> 3-Phosphohydroxypyruvate + H+ + NADH  (cytosol)
   Genes: WP_058888761.1

5. Phosphoserine transaminase (PSERT), EC 2.6.1.52
   3-Phosphohydroxypyruvate + L-Glutamate -> 2-Oxoglutarate + O-Phospho-L-serine  (cytosol)
   Genes: WP_058887631.1

6. Phosphoserine phosphatase (L-serine) (PSP_L), EC 3.1.3.3
   H2O + O-Phospho-L-serine -> Phosphate + L-Serine  (cytosol)
   Genes: WP_083505010.1

7. Glycine hydroxymethyltransferase, reversible (GHMT2r), EC 2.1.2.1
   L-Serine + 5,6,7,8-Tetrahydrofolate <-> Glycine + H2O + 5,10-Methylenetetrahydrofolate  (cytosol)
   Genes: WP_058887363.1

8. L-serine deaminase (SERD_L), EC 4.3.1.19
   L-Serine -> Ammonium + Pyruvate  (cytosol)
   Genes: WP_058887437.1 or WP_083504541.1

9. D-serine deaminase (SERD_D), EC 4.3.1.18
   D-Serine -> Ammonium + Pyruvate  (cytosol)
   Genes: WP_058887437.1

10. L-threonine dehydrogenase (THRD), EC 1.1.1.103
   NAD+ + L-Threonine -> L-2-Amino-3-oxobutanoate + H+ + NADH  (cytosol)

Genes: WP_058888147.1, WP_058889041.1, WP_058887363.1, WP_058887870.1, WP_058888761.1, WP_058887631.1, WP_083505010.1, WP_058887437.1, WP_083504541.1